Nicotinate and nicotinamide metabolism - Leucobacter tenebrionis
KEGG pathway ltn00760
Organism: Leucobacter tenebrionis (Prokaryotes > Bacteria > Actinomycetota > Leucobacter)
The steps and any description are KEGG's general ones. This genome's genes are matched to them by orthology.
Class: Metabolism > Metabolism of cofactors and vitamins

NAD biosynthesis, aspartate => quinolinate => NAD (module M00115, complete in this genome):
1) L-Aspartate => Iminoaspartate. L-Aspartate + Oxygen <=> Iminoaspartate + Hydrogen peroxide (R00481, EC 1.4.3.16). Catalysed by L-aspartate oxidase: KVY00_13415.
2) Iminoaspartate => Quinolinate. Quinolinate + 2 H2O + Orthophosphate <=> Iminoaspartate + Glycerone phosphate (R04292, EC 2.5.1.72). Catalysed by quinolinate synthase: nadA (KVY00_13410).
3) Quinolinate => Nicotinate D-ribonucleotide. Nicotinate D-ribonucleotide + Diphosphate + CO2 <=> Quinolinate + 5-Phospho-alpha-D-ribose 1-diphosphate (R03348, EC 2.4.2.19). Catalysed by nicotinate-nucleotide pyrophosphorylase (carboxylating): nadC (KVY00_13420).
4) Nicotinate D-ribonucleotide <=> Deamino-NAD+. ATP + Nicotinate D-ribonucleotide <=> Diphosphate + Deamino-NAD+ (R03005, EC 2.7.7.18). Catalysed by nicotinate-nucleotide adenylyltransferase: nadD (KVY00_00090).
5) Deamino-NAD+ => NAD+. ATP + Deamino-NAD+ + Ammonia <=> AMP + Diphosphate + NAD+ (R00189, EC 6.3.1.5). Catalysed by NAD+ synthase: nadE (KVY00_15340).

Further reactions:
* 4-Methylaminobutyrate => Succinate semialdehyde. 4-Methylaminobutyrate + Oxygen + H2O <=> Succinate semialdehyde + Methylamine + Hydrogen peroxide (R10101, EC 1.5.3.21). Catalysed by 4-methylaminobutanoate oxidase (methylamine-forming): KVY00_07680.
* Succinate semialdehyde => Succinate. Succinate semialdehyde + NAD+ + H2O <=> Succinate + NADH + H+ (R00713, EC 1.2.1.16). Catalysed by succinate-semialdehyde dehydrogenase / glutarate-semialdehyde dehydrogenase: KVY00_02295, KVY00_08850, KVY00_10850, KVY00_14370.
* Succinate semialdehyde => Succinate. Succinate semialdehyde + NADP+ + H2O <=> Succinate + NADPH + H+ (R00714, EC 1.2.1.16, 1.2.1.79). Catalysed by succinate-semialdehyde dehydrogenase / glutarate-semialdehyde dehydrogenase: KVY00_02295, KVY00_08850, KVY00_10850, KVY00_14370.
* 6-Oxo-1,4,5,6-tetrahydronicotinate => 2-Formylglutarate. 6-Oxo-1,4,5,6-tetrahydronicotinate + 2 H2O <=> 2-Formylglutarate + Ammonia (R07984, EC 3.5.2.18). Catalysed by enamidase: KVY00_08460.
* Nicotinate D-ribonucleotide <=> Nicotinate. Nicotinate D-ribonucleotide + Diphosphate + ADP + Orthophosphate <=> Nicotinate + 5-Phospho-alpha-D-ribose 1-diphosphate + ATP + H2O + H+ (R01724, EC 6.3.4.21). Catalysed by nicotinate phosphoribosyltransferase: KVY00_03030.
* Nicotinate D-ribonucleotide => Nicotinate D-ribonucleoside. Nicotinate D-ribonucleotide + H2O <=> Nicotinate D-ribonucleoside + Orthophosphate (R03346, EC 3.1.3.5). Catalysed by 5'-nucleotidase: KVY00_07195; 5'-nucleotidase / UDP-sugar diphosphatase: KVY00_14070.
* Nicotinate D-ribonucleoside <=> Nicotinate. Nicotinate D-ribonucleoside + Orthophosphate <=> Nicotinate + alpha-D-Ribose 1-phosphate + H+ (R02295, EC 2.4.2.1). Catalysed by purine-nucleoside phosphorylase: KVY00_07615.
* Deamino-NAD+ => Nicotinate D-ribonucleotide. Deamino-NAD+ + H2O <=> AMP + Nicotinate D-ribonucleotide (R03004, EC 3.6.1.22). Catalysed by NAD+ diphosphatase: nudC (KVY00_03120).
* NAD+ => Nicotinamide D-ribonucleotide. NAD+ + H2O <=> AMP + Nicotinamide D-ribonucleotide (R00103, EC 3.6.1.22). Catalysed by NAD+ diphosphatase: nudC.
* Nicotinamide D-ribonucleotide <=> NAD+. ATP + Nicotinamide D-ribonucleotide <=> Diphosphate + NAD+ (R00137, EC 2.7.7.18). Catalysed by nicotinate-nucleotide adenylyltransferase: nadD.
* NAD+ => NADP+. ATP + NAD+ <=> ADP + NADP+ (R00104, EC 2.7.1.23). Catalysed by NAD+ kinase: KVY00_11635.
* Nicotinamide D-ribonucleotide => Nicotinate D-ribonucleotide. Nicotinamide D-ribonucleotide + H2O <=> Nicotinate D-ribonucleotide + Ammonia (R02322, EC 3.5.1.42). Catalysed by nicotinamide-nucleotide amidase: KVY00_03830.
* Nicotinamide D-ribonucleotide => Nicotinamide-beta-riboside. Nicotinamide D-ribonucleotide + H2O <=> Nicotinamide-beta-riboside + Orthophosphate (R02323, EC 3.1.3.5). Catalysed by 5'-nucleotidase: KVY00_07195; 5'-nucleotidase / UDP-sugar diphosphatase: KVY00_14070.
* Nicotinamide-beta-riboside <=> Nicotinamide. Nicotinamide-beta-riboside + Orthophosphate <=> Nicotinamide + alpha-D-Ribose 1-phosphate (R02294, EC 2.4.2.1). Catalysed by purine-nucleoside phosphorylase: KVY00_07615.

Modules complete in this genome:
* NAD biosynthesis, aspartate => quinolinate => NAD (M00115)
